Organism: Quercus lobata
Source: MapMan bin assignment (PLAZA 5.0)

Genes assigned to this bin (2):
- LOC115989626 (splicing factor U2af large subunit B-like)
- QL06p045494

MapMan bin: RNA processing > pre-mRNA splicing > U2-type-intron-specific major spliceosome > U2 small nuclear ribonucleoprotein particle (snRNP) > U2AF pre-RNA splicing auxiliary factor heterodimer > large subunit U2AF2/U2AF65
Identifier: 16.2.1.2.11.2
Parent bin: RNA processing > pre-mRNA splicing > U2-type-intron-specific major spliceosome > U2 small nuclear ribonucleoprotein particle (snRNP) > U2AF pre-RNA splicing auxiliary factor heterodimer
